Pathway: Glycolysis / Gluconeogenesis - Brucella intermedia
KEGG pathway oin00010
Organism: Brucella intermedia (Prokaryotes > Bacteria > Alphaproteobacteria > Brucella)
Projected from a reference pathway through KEGG orthologs, so not all of it need apply to this organism.
Class: Metabolism > Carbohydrate metabolism

Glycolysis is the process of converting glucose into pyruvate and generating small amounts of ATP (energy) and NADH (reducing power). It is a central pathway that produces important precursor metabolites: six-carbon compounds of glucose-6P and fructose-6P and three-carbon compounds of glycerone-P, glyceraldehyde-3P, glycerate-3P, phosphoenolpyruvate, and pyruvate. Acetyl-CoA, another important precursor metabolite, is produced by oxidative decarboxylation of pyruvate. When the enzyme genes of this pathway are examined in completely sequenced genomes, the reaction steps of three-carbon compounds from glycerone-P to pyruvate form a conserved core module, which is found in almost all organisms and which sometimes contains operon structures in bacterial genomes. Gluconeogenesis is a synthesis pathway of glucose from noncarbohydrate precursors. It is essentially a reversal of glycolysis with minor variations of alternative paths.

Gluconeogenesis, oxaloacetate => fructose-6P (module M00003, complete in this genome):
(1) Oxaloacetate => Phosphoenolpyruvate. ATP + Oxaloacetate <=> ADP + Phosphoenolpyruvate + CO2 (R00341, EC 4.1.1.49). Catalysed by phosphoenolpyruvate carboxykinase (ATP): IAR37_02120.
(2) Phosphoenolpyruvate <=> 2-Phospho-D-glycerate. 2-Phospho-D-glycerate <=> Phosphoenolpyruvate + H2O (R00658, EC 4.2.1.11). Catalysed by enolase 1/2/3: eno (IAR37_09535).
(3) 2-Phospho-D-glycerate <=> 3-Phospho-D-glycerate (R01518, EC 5.4.2.11). Catalysed by 2,3-bisphosphoglycerate-dependent phosphoglycerate mutase: IAR37_12770.
(4) 3-Phospho-D-glycerate <=> 3-Phospho-D-glyceroyl phosphate. ATP + 3-Phospho-D-glycerate <=> ADP + 3-Phospho-D-glyceroyl phosphate (R01512, EC 2.7.2.3). Catalysed by phosphoglycerate kinase: IAR37_00310.
(5) 3-Phospho-D-glyceroyl phosphate <=> D-Glyceraldehyde 3-phosphate. D-Glyceraldehyde 3-phosphate + Orthophosphate + NAD+ <=> 3-Phospho-D-glyceroyl phosphate + NADH + H+ (R01061, EC 1.2.1.12). Catalysed by glyceraldehyde 3-phosphate dehydrogenase (phosphorylating): gap (IAR37_00300).
(6) D-Glyceraldehyde 3-phosphate <=> Glycerone phosphate (R01015, EC 5.3.1.1). Catalysed by triosephosphate isomerase (TIM): IAR37_09565.
(7) Glycerone phosphate + D-Glyceraldehyde 3-phosphate <=> D-Fructose 1,6-bisphosphate. D-Fructose 1,6-bisphosphate <=> Glycerone phosphate + D-Glyceraldehyde 3-phosphate (R01068, EC 4.1.2.13). Catalysed by fructose-bisphosphate aldolase, class I: IAR37_00320; fructose-bisphosphate aldolase, class II: IAR37_20610.
(8) D-Fructose 1,6-bisphosphate => D-Fructose 6-phosphate. D-Fructose 1,6-bisphosphate + H2O <=> D-Fructose 6-phosphate + Orthophosphate (R00762, EC 3.1.3.11). Catalysed by fructose-1,6-bisphosphatase I: IAR37_20615; fructose-1,6-bisphosphatase II / sedoheptulose-1,7-bisphosphatase: glpX (IAR37_10220).

Pyruvate oxidation, pyruvate => acetyl-CoA (module M00307, complete in this genome):
(1) Pyruvate + Thiamin diphosphate => 2-(alpha-Hydroxyethyl)thiamine diphosphate. Pyruvate + Thiamin diphosphate <=> 2-(alpha-Hydroxyethyl)thiamine diphosphate + CO2 (R00014, EC 1.2.4.1). Catalysed by pyruvate dehydrogenase E1 component subunit alpha: pdhA (IAR37_09520); pyruvate dehydrogenase E1 component subunit beta: IAR37_09515.
(2) 2-(alpha-Hydroxyethyl)thiamine diphosphate + Enzyme N6-(lipoyl)lysine <=> [Dihydrolipoyllysine-residue acetyltransferase] S-acetyldihydrolipoyllysine + Thiamin diphosphate (R03270, EC 1.2.4.1). Catalysed by pyruvate dehydrogenase E1 component subunit alpha: pdhA; pyruvate dehydrogenase E1 component subunit beta: IAR37_09515.
(3) [Dihydrolipoyllysine-residue acetyltransferase] S-acetyldihydrolipoyllysine <=> Acetyl-CoA + Enzyme N6-(dihydrolipoyl)lysine. Acetyl-CoA + Enzyme N6-(dihydrolipoyl)lysine <=> CoA + [Dihydrolipoyllysine-residue acetyltransferase] S-acetyldihydrolipoyllysine (R02569, EC 2.3.1.12). Catalysed by pyruvate dehydrogenase E2 component (dihydrolipoyllysine-residue acetyltransferase): IAR37_09510.
* Alternative to steps 1-3: Pyruvate => Acetyl-CoA. Pyruvate + CoA + NAD+ <=> Acetyl-CoA + CO2 + NADH + H+ (R00209, EC 1.2.1.104). Catalysed by pyruvate dehydrogenase E1 component subunit alpha: pdhA; pyruvate dehydrogenase E1 component subunit beta: IAR37_09515; dihydrolipoyl dehydrogenase: IAR37_01510, lpdA (IAR37_09500), lpdA (IAR37_18490); pyruvate dehydrogenase E2 component (dihydrolipoyllysine-residue acetyltransferase): IAR37_09510.
(4) Enzyme N6-(dihydrolipoyl)lysine <=> Enzyme N6-(lipoyl)lysine. Enzyme N6-(dihydrolipoyl)lysine + NAD+ <=> Enzyme N6-(lipoyl)lysine + NADH + H+ (R07618, EC 1.8.1.4). Catalysed by dihydrolipoyl dehydrogenase: IAR37_01510, lpdA.

Glycolysis (Embden-Meyerhof pathway), glucose => pyruvate (module M00001, partly present):
(1) alpha-D-Glucose => alpha-D-Glucose 6-phosphate. ATP + alpha-D-Glucose <=> ADP + alpha-D-Glucose 6-phosphate (R01786, EC 2.7.1.2). Catalysed by glucokinase: IAR37_12755.
(2) alpha-D-Glucose 6-phosphate <=> D-Fructose 6-phosphate (R13199, EC 5.3.1.9). Catalysed by glucose-6-phosphate isomerase: pgi (IAR37_04525).
(3) D-Fructose 6-phosphate => D-Fructose 1,6-bisphosphate. Reaction R00756 or R05805. No gene is listed for this step.
(4) D-Fructose 1,6-bisphosphate <=> Glycerone phosphate + D-Glyceraldehyde 3-phosphate. Reaction R01068 (IAR37_00320, IAR37_20610), as in step 7 of module M00003.
(5) Glycerone phosphate <=> D-Glyceraldehyde 3-phosphate. Reaction R01015 (IAR37_09565), as in step 6 of module M00003.
(6) D-Glyceraldehyde 3-phosphate <=> 3-Phospho-D-glyceroyl phosphate. Reaction R01061 (gap), as in step 5 of module M00003.
(7) 3-Phospho-D-glyceroyl phosphate <=> 3-Phospho-D-glycerate. Reaction R01512 (IAR37_00310), as in step 4 of module M00003.
(8) 3-Phospho-D-glycerate <=> 2-Phospho-D-glycerate. Reaction R01518 (IAR37_12770), as in step 3 of module M00003.
(9) 2-Phospho-D-glycerate <=> Phosphoenolpyruvate. Reaction R00658 (eno), as in step 2 of module M00003.
(10) Phosphoenolpyruvate => Pyruvate. ATP + Pyruvate <=> ADP + Phosphoenolpyruvate (R00200, EC 2.7.1.40). Catalysed by pyruvate kinase: pyk (IAR37_00410).

Further reactions:
* alpha-D-Glucose <=> beta-D-Glucose (R01602, EC 5.1.3.3). Catalysed by aldose 1-epimerase: IAR37_07695.
* beta-D-Glucose => beta-D-Glucose 6-phosphate. ATP + beta-D-Glucose <=> ADP + beta-D-Glucose 6-phosphate (R01600, EC 2.7.1.2). Catalysed by glucokinase: IAR37_12755.
* alpha-D-Glucose 6-phosphate <=> beta-D-Glucose 6-phosphate (R02739, EC 5.3.1.9). Catalysed by glucose-6-phosphate isomerase: pgi.
* alpha-D-Glucose 6-phosphate <=> beta-D-Fructose 6-phosphate (R02740, EC 5.3.1.9). Catalysed by glucose-6-phosphate isomerase: pgi.
* Pyruvate <=> Phosphoenolpyruvate. ATP + Pyruvate + Orthophosphate <=> AMP + Phosphoenolpyruvate + Diphosphate (R00206, EC 2.7.9.1). Catalysed by pyruvate, orthophosphate dikinase: IAR37_05770.
* Acetate => Acetyl-CoA. ATP + Acetate + CoA <=> AMP + Diphosphate + Acetyl-CoA (R00235, EC 6.2.1.1). Catalysed by acetyl-CoA synthetase: acs (IAR37_00690), IAR37_15600.
* Acetaldehyde <=> Acetate. Acetaldehyde + NAD+ + H2O <=> Acetate + NADH + H+ (R00710, EC 1.2.1.3). Catalysed by aldehyde dehydrogenase (NAD+): IAR37_12955, IAR37_17395, IAR37_20960.
* Acetaldehyde <=> Acetate. Acetaldehyde + NADP+ + H2O <=> Acetate + NADPH + H+ (R00711, EC 1.2.1.-). Catalysed by aldehyde dehydrogenase: IAR37_04085.
* Ethanol <=> Acetaldehyde. Ethanol + NADP+ <=> Acetaldehyde + NADPH + H+ (R00746, EC 1.1.1.2). Catalysed by alcohol dehydrogenase (NADP+): IAR37_18255.
* Ethanol <=> Acetaldehyde. Ethanol + NAD+ <=> Acetaldehyde + NADH + H+ (R00754, EC 1.1.1.1). Catalysed by alcohol dehydrogenase: IAR37_16905; S-(hydroxymethyl)glutathione dehydrogenase / alcohol dehydrogenase: IAR37_03410; alcohol dehydrogenase, propanol-preferring: adhP (IAR37_04090).
* D-Glucose 1-phosphate <=> alpha-D-Glucose 6-phosphate (R00959, EC 5.4.2.2). Catalysed by phosphoglucomutase: IAR37_03005.
* Ethanol => Acetaldehyde. Ethanol + Ubiquinone <=> Acetaldehyde + Ubiquinol (R09479, EC 1.1.5.5). Catalysed by alcohol dehydrogenase (quinone), cytochrome c subunit: IAR37_05785.

Other genes on the map:
* IAR37_07670: zinc-binding dehydrogenase

Modules complete in this genome:
* Glycolysis, core module involving three-carbon compounds (M00002)
* Gluconeogenesis, oxaloacetate => fructose-6P (M00003)
* Pyruvate oxidation, pyruvate => acetyl-CoA (M00307)
